ELP4: predicted functional interactions
Reactome functional interaction network. Organism: Homo sapiens.

ELP4 has a predicted functional interaction (classifier score) with ACTL6A (0.89), ATXN7L3 (0.89), HINFP (0.89), KAT7 (0.89), MED8 (0.90), SRCAP (0.92), SUPT3H (0.90), TADA2A (0.92), TADA2B (0.92).